Fatty acid biosynthesis in [Clostridium] fimetarium

Class: Lipid metabolism. Proteins placed by automatic annotation (unreviewed entries).

Member: beta-ketoacyl-[acyl-carrier-protein] synthase III (EC 2.3.1.180); branched-chain beta-ketoacyl-[acyl-carrier-protein] synthase (EC 2.3.1.300). Genes: fabH (SAMN05421659_11076, A0A1I0QZ48)
  malonyl-[ACP] + acetyl-CoA + H(+) = 3-oxobutanoyl-[ACP] + CO2 + CoA [RHEA:12080]
  2-methylpropanoyl-CoA + malonyl-[ACP] + H(+) = 4-methyl-3-oxopentanoyl-[ACP] + CO2 + CoA [RHEA:42268]
  3-methylbutanoyl-CoA + malonyl-[ACP] + H(+) = 5-methyl-3-oxohexanoyl-[ACP] + CO2 + CoA [RHEA:42272]
  (2S)-2-methylbutanoyl-CoA + malonyl-[ACP] + H(+) = (4S)-4-methyl-3-oxohexanoyl-[ACP] + CO2 + CoA [RHEA:42276]
Member: 3-oxoacyl-[acyl-carrier-protein] reductase (EC 1.1.1.100). Genes: SAMN05421659_11072 (A0A1I0QZR0)
  a (3R)-hydroxyacyl-[ACP] + NADP(+) = a 3-oxoacyl-[ACP] + NADPH + H(+) [RHEA:17397]
Member: beta-ketoacyl-[acyl-carrier-protein] synthase I (EC 2.3.1.41); beta-ketoacyl-[acyl-carrier-protein] synthase II (EC 2.3.1.179). Genes: SAMN05421659_11071 (A0A1I0QZ29)
  a fatty acyl-[ACP] + malonyl-[ACP] + H(+) = a 3-oxoacyl-[ACP] + holo-[ACP] + CO2 [RHEA:22836]
  (9Z)-hexadecenoyl-[ACP] + malonyl-[ACP] + H(+) = 3-oxo-(11Z)-octadecenoyl-[ACP] + holo-[ACP] + CO2 [RHEA:55040]
Other members. Genes: acpP (SAMN05421659_11075, A0A1I0QZD7), SAMN05421659_11070 (A0A1I0QZU3), acpP (SAMN05421659_11654, A0A1I0RIJ4)
